A KEGG organism pathway
Organism: Parvibaculum lavamentivorans (Prokaryotes > Bacteria > Alphaproteobacteria > Parvibaculum)
Derived from the reference map by orthology, which does not show that the pathway is active here.

[Reactions]
L-Glutamate => L-Glutamyl 5-phosphate. ATP + L-Glutamate <=> ADP + L-Glutamyl 5-phosphate (R00239, EC 2.7.2.11). Catalysed by glutamate 5-kinase: Plav_1479.
L-Glutamyl 5-phosphate => L-Glutamate 5-semialdehyde. L-Glutamate 5-semialdehyde + Orthophosphate + NADP+ <=> L-Glutamyl 5-phosphate + NADPH + H+ (R03313, EC 1.2.1.41). Catalysed by glutamate-5-semialdehyde dehydrogenase: Plav_1478.

This pathway is Carbapenem biosynthesis - Parvibaculum lavamentivorans.
KEGG pathway pla00332
Class: Metabolism > Biosynthesis of other secondary metabolites
